# RNA polymerase - Gadus morhua (Atlantic cod)
KEGG pathway gmh03020
Organism: Gadus morhua (Atlantic cod) (Eukaryotes > Animals > Fishes > other Teleostei)
Derived from the reference map by orthology, which does not show that the pathway is active here.
Class: Genetic Information Processing > Transcription

[Genes]
  polr1a (115552229): DNA-directed RNA polymerase I subunit RPA1 [K02999; EC 2.7.7.6]
  polr1h (115535951): DNA-directed RNA polymerase I subunit RPA12 [K03000]
  polr1b (115560102): DNA-directed RNA polymerase I subunit RPA2 [K03002; EC 2.7.7.6]
  polr1f (115535978): DNA-directed RNA polymerase I subunit RPA43 [K03004]
  polr1e (115540297): DNA-directed RNA polymerase I subunit RPA49 [K03005]
  polr2a (115529363): DNA-directed RNA polymerase II subunit RPB1 [K03006; EC 2.7.7.6]
  polr2l (115558365): DNA-directed RNA polymerases I, II, and III subunit RPABC5 [K03007]
  polr2j (115557568): DNA-directed RNA polymerase II subunit RPB11 [K03008]
  polr2k (115536279): DNA-directed RNA polymerases I, II, and III subunit RPABC4 [K03009]
  115552099: DNA-directed RNA polymerase II subunit RPB2 [K03010; EC 2.7.7.6]
  polr2c (115550887): DNA-directed RNA polymerase II subunit RPB3 [K03011]
  polr2d (115561163): DNA-directed RNA polymerase II subunit RPB4 [K03012]
  polr2eb (115555183): DNA-directed RNA polymerases I, II, and III subunit RPABC1 [K03013]
  polr2f (115561326): DNA-directed RNA polymerases I, II, and III subunit RPABC2 [K03014]
  polr2g (115551979): (RefSeq) DNA-directed RNA polymerase II subunit RPB7 [K03015]
  polr2h (115555423): DNA-directed RNA polymerases I, II, and III subunit RPABC3 [K03016]
  polr2i (115561771): DNA-directed RNA polymerase II subunit RPB9 [K03017]
  polr3a (115531227): DNA-directed RNA polymerase III subunit RPC1 [K03018; EC 2.7.7.6]
  polr3k (115534012): DNA-directed RNA polymerase III subunit RPC11 [K03019]
  polr1d (115552800): DNA-directed RNA polymerases I and III subunit RPAC2 [K03020]
  polr3b (115550862): DNA-directed RNA polymerase III subunit RPC2 [K03021; EC 2.7.7.6]
  polr3h (115529548): DNA-directed RNA polymerase III subunit RPC8 [K03022]
  polr3c (115553575): DNA-directed RNA polymerase III subunit RPC3 [K03023]
  polr3g (115545702): DNA-directed RNA polymerase III subunit RPC7 [K03024]
  polr3glb (115554336): DNA-directed RNA polymerase III subunit RPC7 [K03024]
  polr3f (115540087): DNA-directed RNA polymerase III subunit RPC6 [K03025]
  zgc:171971 (115530752): DNA-directed RNA polymerase III subunit RPC4 [K03026]
  polr3d (115545924): DNA-directed RNA polymerase III subunit RPC4 [K03026]
  polr1c (115560298): DNA-directed RNA polymerases I and III subunit RPAC1 [K03027]
  polr3e (115530648): DNA-directed RNA polymerase III subunit RPC5 [K14721]
  polr2m (115559062): DNA-directed RNA polymerase II subunit GRINL1A [K21987]
  crcp (115546874): DNA-directed RNA polymerase III subunit RPC9 [K25304]
  polr1g (115561415): DNA-directed RNA polymerase I subunit RPA34 [K25436]
